Glycosaminoglycan metabolism

Organism: Danio rerio
Source: Reactome R-DRE-1630316; GO: glycosaminoglycan metabolic process (GO:0030203)

Inferred computationally, by protein orthology, from the curated human pathway; names of forms and residue numbers follow that pathway's proteins.

PMID: 820626, 18201392

Part of: Carbohydrate metabolism
Contains the pathways:
- Transport and metabolism of PAPS
- Heparan sulfate/heparin (HS-GAG) metabolism
- Chondroitin sulfate/dermatan sulfate metabolism
- Glycosaminoglycan-protein linkage region biosynthesis
- Hyaluronan metabolism
- Keratan sulfate/keratin metabolism

Members (sub-pathways included) (102): E7EYP9, E7F825, E7F995, E7FCN9, E7FD85, F1QY29, F1RAR4, F6NN34, F8W5I1, abcc5, acana, b3galt6, b3gat1b, b3gat2, b3gat3, b3gnt2b, b3gnt3.2, b3gnt3.4, b3gnt7, b4galt1l, b4galt2, b4galt4, b4galt5, b4galt6, b4gat1, bcan, bgnb, cd44a, chp1, chpf2, chpfa, chst1, chst11, chst12a, chst14, chst2b, chst3b, chst7, chsy1, csgalnact1a, csgalnact2, dcn, dse, dsela, ext1b, ext2, extl3, fam20b, fmoda, galns, gnsa, gpc1a, gpc2, gpc3, gpc4, gpc5a, gpc6a, gusb, hpse, hs2st1a, hs3st2, hs3st3b1a, hs3st3b1b, hs3st3l, hs3st4, hs6st1a, hs6st2, hs6st3b, hyal1, hyal2a, hyal3, hyal4, ids, idua, kera, lum, lyve1a, ncanb, ndst1b, ogna, omd, papss1, papss2b, pxylp1, sdc2, sdc4, sgsh, si:ch211-216b21.2, si:dkey-160o24.3, slc17a5, slc26a1, slc26a11, slc26a2, slc35b2, slc9a1b, spam1, st3gal1l3, st3gal4, stab2, uxs1, vcanb, xylt1